Chorismate biosynthesis in Kosakonia oryziphila

Class: Metabolic intermediate biosynthesis. Proteins placed by automatic annotation (unreviewed entries).

Sub-pathway: chorismate from D-erythrose 4-phosphate and phosphoenolpyruvate
Step 1 of 7: 3-deoxy-7-phosphoheptulonate synthase (EC 2.5.1.54). Genes: GA0061070_1003100 (A0A1C4A1F8), GA0061070_102110 (A0A1C4E722), GA0061070_105037 (A0A1C4G3M8)
  D-erythrose 4-phosphate + phosphoenolpyruvate + H2O = 7-phospho-2-dehydro-3-deoxy-D-arabino-heptonate + phosphate [RHEA:14717]
Step 2 of 7: 3-dehydroquinate synthase (EC 4.2.3.4). Genes: aroB (GA0061070_10479, A0A1C4G095)
  7-phospho-2-dehydro-3-deoxy-D-arabino-heptonate = 3-dehydroquinate + phosphate [RHEA:21968]
Step 3 of 7: 3-dehydroquinate dehydratase (EC 4.2.1.10). Genes: aroQ (GA0061070_100698, A0A1C4B3R7), aroD (GA0061070_101477, A0A1C4D4F7), aroQ (GA0061070_102455, A0A1C4ELR9)
  3-dehydroquinate = 3-dehydroshikimate + H2O [RHEA:21096]
Step 4 of 7: shikimate dehydrogenase (NADP(+)) (EC 1.1.1.25). Genes: aroE (GA0061070_106343, A0A1C4GFC7)
  shikimate + NADP(+) = 3-dehydroshikimate + NADPH + H(+) [RHEA:17737]
Step 4 of 7: shikimate dehydrogenase (NADP(+)) (EC 1.1.1.25); quinate/shikimate dehydrogenase [NAD(P)(+)] (EC 1.1.1.282); quinate/shikimate dehydrogenase (NAD(+)) (EC 1.1.1.24). Genes: ydiB (GA0061070_101478, A0A1C4D4K9)
  shikimate + NADP(+) = 3-dehydroshikimate + NADPH + H(+) [RHEA:17737]
  L-quinate + NAD(+) = 3-dehydroquinate + NADH + H(+) [RHEA:22364]
  shikimate + NAD(+) = 3-dehydroshikimate + NADH + H(+) [RHEA:17741]
  L-quinate + NADP(+) = 3-dehydroquinate + NADPH + H(+) [RHEA:18425]
Step 5 of 7: shikimate kinase (EC 2.7.1.71). Genes: aroL (GA0061070_101565, A0A1C4DBZ0), aroK (GA0061070_10478, A0A1C4FZ54)
  shikimate + ATP = 3-phosphoshikimate + ADP + H(+) [RHEA:13121]
Step 6 of 7: 3-phosphoshikimate 1-carboxyvinyltransferase (EC 2.5.1.19). Genes: aroA (GA0061070_101722, A0A1C4DM16)
  3-phosphoshikimate + phosphoenolpyruvate = 5-O-(1-carboxyvinyl)-3-phosphoshikimate + phosphate [RHEA:21256]
Step 7 of 7: chorismate synthase (EC 4.2.3.5). Genes: aroC (GA0061070_102658, A0A1C4ETF7)
  5-O-(1-carboxyvinyl)-3-phosphoshikimate = chorismate + phosphate [RHEA:21020]
